Pathway: Drug metabolism - other enzymes - Methanocalculus pumilus JCM 10627
KEGG pathway mpum00983
Organism: Methanocalculus pumilus JCM 10627
Projected from a reference pathway through KEGG orthologs, so not all of it need apply to this organism.
Only part of this genome's gene assignments is listed here.
Class: Metabolism > Xenobiotics biodegradation and metabolism

Reactions:
6-Thioxanthine 5'-monophosphate => 6-Thioguanosine monophosphate. 6-Thioxanthine 5'-monophosphate + ATP + L-Glutamine + H2O <=> 6-Thioguanosine monophosphate + AMP + Diphosphate + L-Glutamate (R08244, EC 6.3.5.2). Catalysed by GMP synthase (glutamine-hydrolysing): guaA (JCM10627_17820).
